Path2Models BMID000000141859: Carotenoid biosynthesis
Organism: Malassezia globosa (strain ATCC MYA-4612 / CBS 7966)
1 reaction and 1 gene.
The model assigns no subsystems; reactions are grouped by the KEGG pathway of their KEGG reaction, so a group may be only a fragment of its pathway. Arrows are two-way because the pipeline did not curate directions.

1. farnesyl-diphosphate:farnesyl-diphosphate farnesyltransferase, EC 2.5.1.-, 2.5.1.103, 2.5.1.21, 2.5.1.96
   2 Farnesyl diphosphate <-> diphosphate(3-) + presqualene diphosphate  (intracellular)
   Genes: MGL_3284